Organism: Cylindrospermopsis curvispora GIHE-G1. Proteins placed by automatic annotation (unreviewed entries).

Other members. Genes: IAR63_05205 (A0A7H0F320)

Pathway: protein glycosylation (protein modification) in Cylindrospermopsis curvispora GIHE-G1.
